Tetrahydrofolate biosynthesis in Janthinobacterium tructae

Class: Cofactor biosynthesis. Proteins placed by automatic annotation (unreviewed entries).

Sub-pathway: 7,8-dihydrofolate from 2-amino-4-hydroxy-6-hydroxymethyl-7,8-dihydropteridine diphosphate and 4-aminobenzoate
Step 1 of 2: dihydropteroate synthase (EC 2.5.1.15). Genes: folP (FJQ89_01065, A0A4Y6R8C4)
  (7,8-dihydropterin-6-yl)methyl diphosphate + 4-aminobenzoate = 7,8-dihydropteroate + diphosphate [RHEA:19949]
Step 2 of 2: tetrahydrofolate synthase (EC 6.3.2.17); dihydrofolate synthase (EC 6.3.2.12). Genes: folC (FJQ89_11705, A0A4Y6RDA9)
  (6S)-5,6,7,8-tetrahydrofolyl-(gamma-L-Glu)(n) + L-glutamate + ATP = (6S)-5,6,7,8-tetrahydrofolyl-(gamma-L-Glu)(n+1) + ADP + phosphate + H(+) [RHEA:10580]
  7,8-dihydropteroate + L-glutamate + ATP = 7,8-dihydrofolate + ADP + phosphate + H(+) [RHEA:23584]
  (6R)-5,10-methylenetetrahydrofolyl-(gamma-L-Glu)(n) + L-glutamate + ATP = (6R)-5,10-methylenetetrahydrofolyl-(gamma-L-Glu)(n+1) + ADP + phosphate + H(+) [RHEA:51912]
  10-formyltetrahydrofolyl-(gamma-L-Glu)(n) + L-glutamate + ATP = 10-formyltetrahydrofolyl-(gamma-L-Glu)(n+1) + ADP + phosphate + H(+) [RHEA:51904]

Sub-pathway: 5,6,7,8-tetrahydrofolate from 7,8-dihydrofolate
Step 1 of 1: dihydrofolate reductase (EC 1.5.1.3). Genes: FJQ89_07650 (A0A4Y6RDB6)
  (6S)-5,6,7,8-tetrahydrofolate + NADP(+) = 7,8-dihydrofolate + NADPH + H(+) [RHEA:15009]

Not placed at a step:
Other members. Genes: folK (FJQ89_15835, A0A4Y6RHG0)
